Pyrimidine metabolism - Neorickettsia risticii
KEGG pathway nri00240
Organism: Neorickettsia risticii (Prokaryotes > Bacteria > Alphaproteobacteria > Neorickettsia)
Genes are placed on KEGG's reference pathway by orthology. The organism may not use every step.
Class: Metabolism > Nucleotide metabolism

Pyrimidine deoxyribonucleotide biosynthesis, UDP => dTTP (module M00938, complete in this genome):
1) UDP => dUDP. dUDP + Thioredoxin disulfide + H2O <=> Thioredoxin + UDP (R02018, EC 1.17.4.1). Catalysed by ribonucleoside-diphosphate reductase alpha chain: NRI_0390; ribonucleoside-diphosphate reductase beta chain: NRI_0495.
2) dUDP <=> dUTP. ATP + dUDP <=> ADP + dUTP (R02331, EC 2.7.4.6). Catalysed by nucleoside-diphosphate kinase: NRI_0534.
3) dUTP => dUMP. dUTP + H2O <=> dUMP + Diphosphate (R02100, EC 3.6.1.23). Catalysed by dUTP diphosphatase: dut (NRI_0915).
4) dUMP => dTMP. 5,10-Methylenetetrahydrofolate + dUMP + NADPH + H+ <=> Tetrahydrofolate + dTMP + NADP+ (R06613, EC 2.1.1.148). Catalysed by thymidylate synthase (FAD): thyX (NRI_0159).
5) dTMP => dTDP. ATP + dTMP <=> ADP + dTDP (R02094, EC 2.7.4.9). Catalysed by dTMP kinase: tmk (NRI_0524).
6) dTDP <=> dTTP. ATP + dTDP <=> ADP + dTTP (R02093, EC 2.7.4.6). Catalysed by nucleoside-diphosphate kinase: NRI_0534.

Pyrimidine ribonucleotide biosynthesis, UMP => UDP/UTP,CDP/CTP (module M00052, complete in this genome):
1) UMP <=> UDP. ATP + UMP <=> ADP + UDP (R00158, EC 2.7.4.22). Catalysed by uridylate kinase: pyrH (NRI_0905).
2) UDP <=> UTP. ATP + UDP <=> ADP + UTP (R00156, EC 2.7.4.6). Catalysed by nucleoside-diphosphate kinase: NRI_0534.
3) UTP => CTP. ATP + UTP + Ammonia <=> ADP + Orthophosphate + CTP (R00571, EC 6.3.4.2). Catalysed by CTP synthase: pyrG (NRI_0843). Alternatively: ATP + UTP + L-Glutamine + H2O <=> ADP + Orthophosphate + CTP + L-Glutamate (R00573, EC 6.3.4.2). Catalysed by CTP synthase: pyrG.
4) CTP <=> CDP. ATP + CDP <=> ADP + CTP (R00570, EC 2.7.4.6). Catalysed by nucleoside-diphosphate kinase: NRI_0534.

Deoxyribonucleotide biosynthesis, ADP/GDP/CDP/UDP => dATP/dGTP/dCTP/dUTP (module M00053, complete in this genome):
1) ADP => dADP. dADP + Thioredoxin disulfide + H2O <=> Thioredoxin + ADP (R02017, EC 1.17.4.1). Catalysed by ribonucleoside-diphosphate reductase alpha chain: NRI_0390; ribonucleoside-diphosphate reductase beta chain: NRI_0495.
2) dADP => dATP. ATP + dADP <=> ADP + dATP (R01137, EC 2.7.4.6). Catalysed by nucleoside-diphosphate kinase: NRI_0534.
3) New starting compound: GDP => dGDP. dGDP + Thioredoxin disulfide + H2O <=> GDP + Thioredoxin (R02019, EC 1.17.4.1). Catalysed by ribonucleoside-diphosphate reductase alpha chain: NRI_0390; ribonucleoside-diphosphate reductase beta chain: NRI_0495.
4) dGDP => dGTP. ATP + dGDP <=> ADP + dGTP (R01857, EC 2.7.4.6). Catalysed by nucleoside-diphosphate kinase: NRI_0534.
5) New starting compound: CDP => dCDP. dCDP + Thioredoxin disulfide + H2O <=> Thioredoxin + CDP (R02024, EC 1.17.4.1). Catalysed by ribonucleoside-diphosphate reductase alpha chain: NRI_0390; ribonucleoside-diphosphate reductase beta chain: NRI_0495.
6) dCDP <=> dCTP. ATP + dCDP <=> ADP + dCTP (R02326, EC 2.7.4.6). Catalysed by nucleoside-diphosphate kinase: NRI_0534.
7) New starting compound: UDP => dUDP. Reaction R02018 (NRI_0390, NRI_0495), as in step 1 of module M00938.
8) dUDP <=> dUTP. Reaction R02331 (NRI_0534), as in step 2 of module M00938.

De novo pyrimidine biosynthesis, glutamine (+ PRPP) => UMP (module M00051, partly present):
1) L-Glutamine => Carbamoyl phosphate. 2 ATP + L-Glutamine + HCO3- + H2O <=> 2 ADP + Orthophosphate + L-Glutamate + Carbamoyl phosphate (R00575, EC 6.3.5.5). Catalysed by carbamoyl-phosphate synthase large subunit: carB (NRI_0213); carbamoyl-phosphate synthase small subunit: carA (NRI_0475).
2) Carbamoyl phosphate => N-Carbamoyl-L-aspartate. Carbamoyl phosphate + L-Aspartate <=> Orthophosphate + N-Carbamoyl-L-aspartate (R01397, EC 2.1.3.2). Catalysed by aspartate carbamoyltransferase catalytic subunit: NRI_0483.
3) N-Carbamoyl-L-aspartate <=> (S)-Dihydroorotate. (S)-Dihydroorotate + H2O <=> N-Carbamoyl-L-aspartate (R01993, EC 3.5.2.3). Catalysed by dihydroorotase: NRI_0151.
4) (S)-Dihydroorotate <=> Orotate. (S)-Dihydroorotate + Quinone <=> Orotate + Hydroquinone (R01868, EC 1.3.5.2). Catalysed by dihydroorotate dehydrogenase: pyrD (NRI_0174).
5) Orotate + 5-Phospho-alpha-D-ribose 1-diphosphate <=> Orotidine 5'-phosphate. Orotidine 5'-phosphate + Diphosphate <=> Orotate + 5-Phospho-alpha-D-ribose 1-diphosphate (R01870, EC 2.4.2.10). Catalysed by orotate phosphoribosyltransferase: pyrE (NRI_0515).
6) Orotidine 5'-phosphate => UMP. Orotidine 5'-phosphate <=> UMP + CO2 (R00965, EC 4.1.1.23). Catalysed by orotidine-5'-phosphate decarboxylase: pyrF (NRI_0760).

Further reactions:
  UMP => Uridine. UMP + H2O <=> Uridine + Orthophosphate (R00963, EC 3.1.3.5). Catalysed by 5'/3'-nucleotidase: NRI_0358.
  dUMP => dUDP. ATP + dUMP <=> ADP + dUDP (R02098, EC 2.7.4.9). Catalysed by dTMP kinase: tmk.
  dUMP => Deoxyuridine. dUMP + H2O <=> Deoxyuridine + Orthophosphate (R02102, EC 3.1.3.5). Catalysed by 5'/3'-nucleotidase: NRI_0358.
  dTMP => Thymidine. dTMP + H2O <=> Thymidine + Orthophosphate (R01569, EC 3.1.3.5). Catalysed by 5'/3'-nucleotidase: NRI_0358.
  dTTP => dTMP. dTTP + H2O <=> dTMP + Diphosphate (R11323, EC 3.6.1.-). Catalysed by nucleoside triphosphate pyrophosphatase: NRI_0848.
  UTP => UMP. UTP + H2O <=> UMP + Diphosphate (R00662, EC 3.6.1.-). Catalysed by nucleoside triphosphate pyrophosphatase: NRI_0848.
  CTP => CMP. CTP + H2O <=> CMP + Diphosphate (R00515, EC 3.6.1.-). Catalysed by nucleoside triphosphate pyrophosphatase: NRI_0848.
  CMP => Cytidine. CMP + H2O <=> Cytidine + Orthophosphate (R00511, EC 3.1.3.5). Catalysed by 5'/3'-nucleotidase: NRI_0358.
  dCMP => Deoxycytidine. dCMP + H2O <=> Deoxycytidine + Orthophosphate (R01664, EC 3.1.3.5). Catalysed by 5'/3'-nucleotidase: NRI_0358.
  2'-Deoxy-5-hydroxymethylcytidine-5'-diphosphate => 2'-Deoxy-5-hydroxymethylcytidine-5'-triphosphate. 2'-Deoxy-5-hydroxymethylcytidine-5'-diphosphate + ATP <=> 2'-Deoxy-5-hydroxymethylcytidine-5'-triphosphate + ADP (R00139, EC 2.7.4.6). Catalysed by nucleoside-diphosphate kinase: NRI_0534.
  dCTP => dUTP. dCTP + H2O <=> dUTP + Ammonia (R02325, EC 3.5.4.13). Catalysed by dCTP deaminase: dcd (NRI_0923).
  3'-UMP => Uridine. 3'-UMP + H2O <=> Uridine + Orthophosphate (R01877, EC 3.1.3.6). Catalysed by 5'/3'-nucleotidase: NRI_0358.
  3'-CMP => Cytidine. 3'-CMP + H2O <=> Cytidine + Orthophosphate (R02370, EC 3.1.3.6). Catalysed by 5'/3'-nucleotidase: NRI_0358.

Modules complete in this genome:
  Pyrimidine ribonucleotide biosynthesis, UMP => UDP/UTP,CDP/CTP (M00052)
  Deoxyribonucleotide biosynthesis, ADP/GDP/CDP/UDP => dATP/dGTP/dCTP/dUTP (M00053)
  Pyrimidine deoxyribonucleotide biosynthesis, UDP => dTTP (M00938)
